TRNA-queuosine biosynthesis in Neorhodopirellula pilleata

Class: tRNA modification. Proteins placed by automatic annotation (unreviewed entries).

Member: preQ1 synthase (EC 1.7.1.13). Genes: queF (Pla100_07360, A0A5C6AXL0)
  7-aminomethyl-7-carbaguanine + 2 NADP(+) = 7-cyano-7-carbaguanine + 2 NADPH + 3 H(+) [RHEA:13409]
Member: tRNA-guanosine(34) preQ1 transglycosylase (EC 2.4.2.29). Genes: tgt (Pla100_28870, A0A5C6AAL8)
  7-aminomethyl-7-carbaguanine + guanosine(34) in tRNA = 7-aminomethyl-7-carbaguanosine(34) in tRNA + guanine [RHEA:24104]
Member: S-adenosylmethionine:tRNA ribosyltransferase-isomerase (EC 2.4.99.17). Genes: queA (Pla100_14090, A0A5C6AU41)
  7-aminomethyl-7-carbaguanosine(34) in tRNA + S-adenosyl-L-methionine = epoxyqueuosine(34) in tRNA + adenine + L-methionine + 2 H(+) [RHEA:32155]
